Organism: Ceratophyllum demersum
Source: MapMan bin assignment (PLAZA 5.0)

Carboxyltransferase subunit alpha (3):
CDE05G0256, CDE04G0231, CDE03G0020

Carboxyltransferase subunit beta (1):
CDE02G2600

BC-BCCP-BADC subcomplex (7):
CDE01G0550, CDE06G2783, CDE02G1167, CDE06G1345, CDE06G1990, CDE05G0323, CDE05G3268

MapMan bin: Lipid metabolism > fatty acid biosynthesis > acetyl-CoA carboxylation > polymeric acetyl-CoA carboxylase complex
Identifier: 5.1.3.2
Parent bin: Lipid metabolism > fatty acid biosynthesis > acetyl-CoA carboxylation
Child terms with annotated genes: Lipid metabolism > fatty acid biosynthesis > acetyl-CoA carboxylation > polymeric acetyl-CoA carboxylase complex > carboxyltransferase subunit alpha (3); Lipid metabolism > fatty acid biosynthesis > acetyl-CoA carboxylation > polymeric acetyl-CoA carboxylase complex > carboxyltransferase subunit beta (1); Lipid metabolism > fatty acid biosynthesis > acetyl-CoA carboxylation > polymeric acetyl-CoA carboxylase complex > BC-BCCP-BADC subcomplex (7)
